Organism: Rattus norvegicus (translated from human by orthology)

Regulation collected from pathway and interaction resources:
1. Foxp3 regulates transcription of [this gene product] [HTRIdb; PMID 20554955]

Target: Scpep1
Identifier: A0A8I6AI52